Viral life cycle - HIV-1 - Gossypium raimondii
KEGG pathway gra03250
Organism: Gossypium raimondii (Eukaryotes > Plants > Eudicots > Mallow family)
Projected from a reference pathway through KEGG orthologs, so not all of it need apply to this organism.
Class: Genetic Information Processing > Information processing in viruses

## Interactions and regulation (reference wiring, genes placed by orthology)
- Key: -> activation, -| inhibition, => induced expression, =| repressed expression, --- binding, -+- dissociation, ..> indirect effect, -/- lost interaction, ... state change.
- 105788374 [TRPO3]/105790397 [TRPO3] --- 105764673 [CPSF6_7]/105779720 [CPSF6_7]/105802061 [CPSF6_7]
- 105764673 [CPSF6_7]/105779720 [CPSF6_7]/105802061 [CPSF6_7] --- 105788374 [TRPO3]/105790397 [TRPO3]
- 105792874 [RAN]/105772917 [RAN]/105772918 [RAN] --- 105787921 [XPO1]/105792687 [XPO1]/105792688 [XPO1]

## Genes
- 105794662: uncharacterized protein LOC105794662 isoform X1 [K22544; EC 3.1.5.-]
- 105802441: uncharacterized protein LOC105802441 [K22544; EC 3.1.5.-]
- 105775259: peptidyl-prolyl cis-trans isomerase Pin1 [K09578; EC 5.2.1.8]
- 105802169: peptidyl-prolyl cis-trans isomerase Pin1 [K09578; EC 5.2.1.8]
- 105768045: chromatin structure-remodeling complex protein BSH [K11648]
- 105799702: chromatin structure-remodeling complex protein BSH isoform X1 [K11648]
- 105764673: uncharacterized protein LOC105764673 [K14398]
- 105779720: uncharacterized protein LOC105779720 [K14398]
- 105802061: uncharacterized protein LOC105802061 [K14398]
- 105788374: transportin MOS14 isoform X1 [K15436]
- 105790397: transportin MOS14 isoform X1 [K15436]
- 105793075: histone acetyltransferase HAC12 [K04498; EC 2.3.1.48]
- 105767666: histone acetyltransferase HAC1 [K04498; EC 2.3.1.48]
- 105776297: histone acetyltransferase HAC1 isoform X1 [K04498; EC 2.3.1.48]
- 105772853: histone acetyltransferase HAC1 [K04498; EC 2.3.1.48]
- 105803152: histone acetyltransferase GCN5 [K06062; EC 2.3.1.48]
- 105774547: cyclin-T1-4 [K15188]
- 105776858: cyclin-T1-4 [K15188]
- 105769033: cyclin-T1-3 [K15188]
- 105799006: cyclin-T1-5 isoform X1 [K15188]
- 105780744: transcription elongation factor SPT4 homolog 2 isoform X1 [K15171]
- 105784437: transcription elongation factor SPT4 homolog 1 [K15171]
- 105797091: putative transcription elongation factor SPT5 homolog 1 isoform X1 [K15172]
- 105770233: putative transcription elongation factor SPT5 homolog 1 [K15172]
- 105787921: protein EXPORTIN 1A isoform X1 [K14290]
- 105792687: protein EXPORTIN 1A [K14290]
- 105792688: protein EXPORTIN 1A isoform X1 [K14290]
- 105792874: GTP-binding nuclear protein Ran-3 [K07936]
- 105772917: GTP-binding nuclear protein Ran-3 [K07936]
- 105772918: GTP-binding nuclear protein Ran-3 [K07936]
- 105766595: protein ELC [K12183]
- 105777019: protein ELC-like [K12183]
- 105772569: protein ELC [K12183]
- 105779684: vacuolar protein sorting-associated protein 20 homolog 1 [K12195]
- 105790804: vacuolar protein sorting-associated protein 32 homolog 2 [K12194]
- 105792924: vacuolar protein sorting-associated protein 32 homolog 2 [K12194]
- 105773994: vacuolar protein sorting-associated protein 32 homolog 2 [K12194]
- 105783918: vacuolar protein sorting-associated protein 32 homolog 2 [K12194]
- 105770673: vacuolar protein sorting-associated protein 32 homolog 2 [K12194]
- 105794767: vacuolar-sorting protein BRO1 [K12200]
- 105792601: protein SUPPRESSOR OF K(+) TRANSPORT GROWTH DEFECT 1 [K12196]
- 105790013: protein SUPPRESSOR OF K(+) TRANSPORT GROWTH DEFECT 1 [K12196]
- 105767461: protein SUPPRESSOR OF K(+) TRANSPORT GROWTH DEFECT 1 [K12196]
- 105799210: protein SUPPRESSOR OF K(+) TRANSPORT GROWTH DEFECT 1 [K12196]
